Organism: Vitis vinifera
Source: GrapeCyc enzyme list, placed on PMN pathways by enzyme name (computationally predicted pathway/genome database)

Reactions in order:
1. feruloyl-CoA + 16-hydroxypalmitate => coenzyme A + 16-feruloyloxypalmitate (EC 2.3.1.188)
   enzyme: omega-hydroxypalmitate O-feruloyl transferase, encoded by Vitvi07g02751, Vitvi17g00078, Vitvi04g00524, Vitvi11g00386, Vitvi14g04562, Vitvi05g00300, Vitvi12g00710, Vitvi01g00527, Vitvi07g01255

Genes (9): Vitvi07g02751, Vitvi17g00078, Vitvi04g00524, Vitvi11g00386, Vitvi14g04562, Vitvi05g00300, Vitvi12g00710, Vitvi01g00527, Vitvi07g01255

This is the pathway esterified suberin biosynthesis

Identifier: PWY-7120
Pathway class: Metabolic Clusters; Plant Cell Structures
Linked pathways: 16-hydroxypalmitate -> suberin monomers biosynthesis
Evidence in the reference record: experimental
References: PMID 19759341, 19846769, 17259262

Summary (from the reference record of this pathway):
Suberin is a polymeric plant cell wall constituent mainly found in the epidermal tissues of underground plant parts. Suberin consists of two domains, a polyaromatic and a polyaliphatic domain. The polyaromatics are predominately located within the primary cell wall, and the polyaliphatics are located between the primary cell wall and the plasmalemma. The two domains are supposed to be cross-linked. Esterification of the different aliphatic monomers to the aromatic components and glycerol may be an important means of achieving the cross-linking that is required to form a protective hydrophobic polymeric matrix [PMID 19846769].
